L-kynurenine degradation in Halorubrum hochstenium ATCC 700873

Class: Amino-acid degradation. Proteins placed by automatic annotation (unreviewed entries).

Sub-pathway: L-alanine and anthranilate from L-kynurenine
Step 1 of 1: kynureninase (EC 3.7.1.3). Genes: C467_05167 (M0FJ38)
  3-hydroxy-L-kynurenine + H2O = 3-hydroxyanthranilate + L-alanine + H(+) [RHEA:25143]
  L-kynurenine + H2O = anthranilate + L-alanine + H(+) [RHEA:16813]
